A KEGG organism pathway
Organism: Sinorhizobium garamanticum (Prokaryotes > Bacteria > Alphaproteobacteria > Sinorhizobium)
Derived from the reference map by orthology, which does not show that the pathway is active here.

Genes
  rocF (PZN02_001530): arginase [K01476; EC 3.5.3.1]
  PZN02_000631: type III PLP-dependent enzyme [K01581; EC 4.1.1.17]
  odc2 (PZN02_001681): ornithine/lysine decarboxylase [K01581; EC 4.1.1.17]
  petA (PZN02_002837): ubiquinol-cytochrome c reductase iron-sulfur subunit [K00411; EC 7.1.1.8]
  petA (PZN02_003285): ubiquinol-cytochrome c reductase iron-sulfur subunit [K00411; EC 7.1.1.8]

This pathway is Efferocytosis - Sinorhizobium garamanticum.
KEGG pathway egi04148
Class: Cellular Processes > Transport and catabolism
